Pathway: Thiamine metabolism - Marinitoga sp. 1137
KEGG pathway marn00730
Organism: Marinitoga sp. 1137 (Prokaryotes > Bacteria > Thermotogota > Marinitoga)
Derived from the reference map by orthology, which does not show that the pathway is active here.
Only part of this genome's gene assignments is listed here.
Class: Metabolism > Metabolism of cofactors and vitamins

Thiamine biosynthesis, prokaryotes, AIR (+ DXP/tyrosine) => TMP/TPP (module M00127, partly present)
1) Sulfur-carrier protein => Adenylyl-[sulfur-carrier protein]. Reaction R07459.
2) Adenylyl-[sulfur-carrier protein] => Thiocarboxy-[sulfur-carrier protein]. Reaction R07461.
3) New starting compound: L-Tyrosine => Iminoglycine. L-Tyrosine + S-Adenosyl-L-methionine + Reduced acceptor <=> Iminoglycine + 4-Cresol + 5'-Deoxyadenosine + L-Methionine + Acceptor (R10246, EC 4.1.99.19). Catalysed by 2-iminoacetate synthase: thiH (LN42_00760), LN42_04890.
4) 1-Deoxy-D-xylulose 5-phosphate + Iminoglycine + Thiocarboxy-[sulfur-carrier protein] => 2-[(2R,5Z)-2-Carboxy-4-methylthiazol-5(2H)-ylidene]ethyl phosphate. 1-Deoxy-D-xylulose 5-phosphate + Iminoglycine + Thiocarboxy-[sulfur-carrier protein] <=> 2-[(2R,5Z)-2-Carboxy-4-methylthiazol-5(2H)-ylidene]ethyl phosphate + Sulfur-carrier protein + 2 H2O (R10247, EC 2.8.1.10). Catalysed by thiazole synthase: LN42_04885.
5) 2-[(2R,5Z)-2-Carboxy-4-methylthiazol-5(2H)-ylidene]ethyl phosphate => 2-(2-Carboxy-4-methylthiazol-5-yl)ethyl phosphate. Reaction R09977.
6) New starting compound: Aminoimidazole ribotide => 4-Amino-2-methyl-5-(phosphooxymethyl)pyrimidine. Aminoimidazole ribotide + S-Adenosyl-L-methionine <=> 4-Amino-2-methyl-5-(phosphooxymethyl)pyrimidine + 5'-Deoxyadenosine + L-Methionine + Formate + CO (R03472, EC 4.1.99.17). Catalysed by phosphomethylpyrimidine synthase: LN42_04895.
7) 4-Amino-2-methyl-5-(phosphooxymethyl)pyrimidine => 4-Amino-5-hydroxymethyl-2-methylpyrimidine diphosphate. ATP + 4-Amino-2-methyl-5-(phosphooxymethyl)pyrimidine <=> ADP + 4-Amino-5-hydroxymethyl-2-methylpyrimidine diphosphate (R04509, EC 2.7.4.7). Catalysed by hydroxymethylpyrimidine kinase / phosphomethylpyrimidine kinase / thiamine-phosphate diphosphorylase: LN42_04900.
8) 4-Amino-5-hydroxymethyl-2-methylpyrimidine diphosphate + 2-(2-Carboxy-4-methylthiazol-5-yl)ethyl phosphate => Thiamin monophosphate. 4-Amino-5-hydroxymethyl-2-methylpyrimidine diphosphate + 2-(2-Carboxy-4-methylthiazol-5-yl)ethyl phosphate <=> Thiamin monophosphate + Diphosphate + CO2 (R10712, EC 2.5.1.3). Catalysed by hydroxymethylpyrimidine kinase / phosphomethylpyrimidine kinase / thiamine-phosphate diphosphorylase: LN42_04900.
9) Thiamin monophosphate => Thiamin diphosphate. Reaction R00617.

Thiamine salvage pathway, HMP/HET => TMP (module M00899, partly present)
1) 5-(2-Hydroxyethyl)-4-methylthiazole => 4-Methyl-5-(2-phosphooxyethyl)thiazole. Reaction R04448.
2) New starting compound: 4-Amino-5-hydroxymethyl-2-methylpyrimidine => 4-Amino-2-methyl-5-(phosphooxymethyl)pyrimidine. ATP + 4-Amino-5-hydroxymethyl-2-methylpyrimidine <=> ADP + 4-Amino-2-methyl-5-(phosphooxymethyl)pyrimidine (R03471, EC 2.7.1.49). Catalysed by hydroxymethylpyrimidine kinase / phosphomethylpyrimidine kinase / thiamine-phosphate diphosphorylase: LN42_04900.
3) 4-Amino-2-methyl-5-(phosphooxymethyl)pyrimidine => 4-Amino-5-hydroxymethyl-2-methylpyrimidine diphosphate. Reaction R04509 (LN42_04900), as in step 7 of module M00127.
4) 4-Amino-5-hydroxymethyl-2-methylpyrimidine diphosphate + 4-Methyl-5-(2-phosphooxyethyl)thiazole => Thiamin monophosphate. 4-Amino-5-hydroxymethyl-2-methylpyrimidine diphosphate + 4-Methyl-5-(2-phosphooxyethyl)thiazole <=> Diphosphate + Thiamin monophosphate (R03223, EC 2.5.1.3). Catalysed by hydroxymethylpyrimidine kinase / phosphomethylpyrimidine kinase / thiamine-phosphate diphosphorylase: LN42_04900.

Further reactions
- Thiamin monophosphate => Thiamine. Thiamin monophosphate + H2O <=> Thiamine + Orthophosphate (R02135, EC 3.1.3.1, 3.1.3.100). Catalysed by alkaline phosphatase: LN42_01465; ribosome biogenesis GTPase / thiamine phosphate phosphatase: LN42_04435.
- Thiamin diphosphate => Thiamin monophosphate. Thiamin diphosphate + H2O <=> Thiamin monophosphate + Orthophosphate (R00615, EC 3.6.1.15, 3.6.1.-). Catalysed by nucleoside-triphosphatase: LN42_09715; ribosome biogenesis GTPase / thiamine phosphate phosphatase: LN42_04435.
- Thiamin diphosphate => Thiamin triphosphate. Thiamin diphosphate + ADP <=> Thiamin triphosphate + AMP (R11319, EC 2.7.4.3). Catalysed by adenylate kinase: LN42_04740.
- D-Glyceraldehyde 3-phosphate + Pyruvate => 1-Deoxy-D-xylulose 5-phosphate. Pyruvate + D-Glyceraldehyde 3-phosphate <=> 1-Deoxy-D-xylulose 5-phosphate + CO2 (R05636, EC 2.2.1.7). Catalysed by 1-deoxy-D-xylulose-5-phosphate synthase: LN42_01510.
